Biotin metabolism - Agathobaculum sp. NTUH-O15-33
KEGG pathway agat00780
Organism: Agathobaculum sp. NTUH-O15-33 (Prokaryotes > Bacteria > Clostridia > Agathobaculum)
Projected from a reference pathway through KEGG orthologs, so not all of it need apply to this organism.
Class: Metabolism > Metabolism of cofactors and vitamins

Biotin (vitamin H or vitamin B7) is the essential cofactor of biotin-dependent carboxylases, such as pyruvate carboxylase and acetyl-CoA carboxylase. Mammals cannot synthesize biotin, while in bacteria, fungi, and plants it is synthesized from pimelate thioester through different pathways. In E. coli and many organisms, pimelate thioester is derived from malonyl-ACP. The pathway starts with the methylation to malonyl-ACP methyl ester, followed by the fatty acid chain elongation cycle to form pimeloyl-ACP methyl ester, which is then demethylated to form pimeloyl-ACP. Pimeloyl-ACP is converted to biotin through the final four steps in the biotin bicyclic ring assembly, which are conserved among biotin-producing organisms. In B. subtilis, biotin is derived from pimeloyl-ACP formed by oxidative cleavage of long-chain acyl-ACPs. Some bacteria synthesize biotin from pimeloyl-CoA derived from pimelate. Biotin is covalently attached to biotin-dependent carboxylase by biotin protein ligase, also known as holocarboxylase synthase in mammals, to form an active holocarboxylase. After degradation of the biotinylated carboxylase into biocytin, it is further degraded by biotinidase to release free biotin, which is recycled in holocarboxylase synthesis. Biotin is catabolized by beta-oxidation of the valeric acid side chain or oxidation of sulfur in the heterocyclic ring.

Pimeloyl-ACP biosynthesis, BioC-BioH pathway, malonyl-ACP => pimeloyl-ACP (module M00572, partly present)
Step 1: Malonyl-[acyl-carrier protein] => Malonyl-[acp] methyl ester. Reaction R09543. No gene is listed for this step.
Step 2: Malonyl-[acp] methyl ester => 3-Ketoglutaryl-[acp] methyl ester. Malonyl-[acp] methyl ester + Malonyl-[acyl-carrier protein] <=> 3-Ketoglutaryl-[acp] methyl ester + CO2 + Acyl-carrier protein (R10115, EC 2.3.1.179). Catalysed by 3-oxoacyl-[acyl-carrier-protein] synthase II: fabF (RWV98_02545), fabF (RWV98_03790).
Step 3: 3-Ketoglutaryl-[acp] methyl ester => 3-Hydroxyglutaryl-[acp] methyl ester. 3-Ketoglutaryl-[acp] methyl ester + NADPH + H+ <=> 3-Hydroxyglutaryl-[acp] methyl ester + NADP+ (R10116, EC 1.1.1.100). Catalysed by 3-oxoacyl-[acyl-carrier protein] reductase: fabG (RWV98_03785), RWV98_10725, RWV98_12310, RWV98_17320.
Step 4: 3-Hydroxyglutaryl-[acp] methyl ester => Enoylglutaryl-[acp] methyl ester. 3-Hydroxyglutaryl-[acp] methyl ester <=> Enoylglutaryl-[acp] methyl ester + H2O (R10117, EC 4.2.1.59). Catalysed by 3-hydroxyacyl-[acyl-carrier-protein] dehydratase: fabZ (RWV98_03800).
Step 5: Enoylglutaryl-[acp] methyl ester => Glutaryl-[acp] methyl ester. Reaction R10118. No gene is listed for this step.
Step 6: Glutaryl-[acp] methyl ester => 3-Ketopimeloyl-[acp] methyl ester. Glutaryl-[acp] methyl ester + Malonyl-[acyl-carrier protein] <=> 3-Ketopimeloyl-[acp] methyl ester + CO2 + Acyl-carrier protein (R10119, EC 2.3.1.179). Catalysed by 3-oxoacyl-[acyl-carrier-protein] synthase II: fabF.
Step 7: 3-Ketopimeloyl-[acp] methyl ester => 3-Hydroxypimeloyl-[acp] methyl ester. 3-Ketopimeloyl-[acp] methyl ester + NADPH + H+ <=> 3-Hydroxypimeloyl-[acp] methyl ester + NADP+ (R10120, EC 1.1.1.100). Catalysed by 3-oxoacyl-[acyl-carrier protein] reductase: fabG, RWV98_10725, RWV98_12310, RWV98_17320.
Step 8: 3-Hydroxypimeloyl-[acp] methyl ester => Enoylpimeloyl-[acp] methyl ester. 3-Hydroxypimeloyl-[acp] methyl ester <=> Enoylpimeloyl-[acp] methyl ester + H2O (R10121, EC 4.2.1.59). Catalysed by 3-hydroxyacyl-[acyl-carrier-protein] dehydratase: fabZ.
Step 9: Enoylpimeloyl-[acp] methyl ester => Pimeloyl-[acyl-carrier protein] methyl ester. Reaction R10122. No gene is listed for this step.
Step 10: Pimeloyl-[acyl-carrier protein] methyl ester => Pimeloyl-[acyl-carrier protein]. Reaction R09725. No gene is listed for this step.

Further reactions
* 7,8-Diaminononanoate => Dethiobiotin. ATP + 7,8-Diaminononanoate + CO2 <=> ADP + Orthophosphate + Dethiobiotin (R03182, EC 6.3.3.3). Catalysed by dethiobiotin synthetase: bioD (RWV98_14550).
* Dethiobiotin => Biotin. Dethiobiotin + Sulfur donor + 2 S-Adenosyl-L-methionine + 2 e- + 2 H+ <=> Biotin + 2 L-Methionine + 2 5'-Deoxyadenosine (R01078, EC 2.8.1.6). Catalysed by biotin synthase: hydE (RWV98_08830), bioB (RWV98_14555).
* 8-Amino-7-(carboxyamino)nonanoate => Dethiobiotin. 8-Amino-7-(carboxyamino)nonanoate + ATP <=> Dethiobiotin + ADP + Orthophosphate (R12934, EC 6.3.3.3). Catalysed by dethiobiotin synthetase: bioD.
* Biotin => Biotinyl-5'-AMP. ATP + Biotin <=> Diphosphate + Biotinyl-5'-AMP (R01074, EC 6.3.4.15). Catalysed by BirA family transcriptional regulator, biotin operon repressor / biotin---[acetyl-CoA-carboxylase] ligase: RWV98_13675.
* Biotinyl-5'-AMP => Holo-[carboxylase]. Biotinyl-5'-AMP + Apo-[carboxylase] <=> AMP + Holo-[carboxylase] (R05145, EC 6.3.4.15). Catalysed by BirA family transcriptional regulator, biotin operon repressor / biotin---[acetyl-CoA-carboxylase] ligase: RWV98_13675.
